Organism: Phyllostachys edulis
Source: MapMan bin assignment (PLAZA 5.0)

Genes assigned to this bin (1):
- PH02Gene10163

MapMan bin: DNA damage response > nonhomologous end-joining (NHEJ) repair > LIG4-XRCC4 ligase complex > DNA ligase component LIG4
Identifier: 14.4.3.1
Parent bin: DNA damage response > nonhomologous end-joining (NHEJ) repair > LIG4-XRCC4 ligase complex
